Thiamine diphosphate biosynthesis in Eubacterium uniforme

Class: Cofactor biosynthesis. Proteins placed by automatic annotation (unreviewed entries).

Sub-pathway: thiamine phosphate from 4-amino-2-methyl-5-diphosphomethylpyrimidine and 4-methyl-5-(2-phosphoethyl)-thiazole
Step 1 of 1: thiamine phosphate synthase (EC 2.5.1.3). Genes: thiE (SAMN02745111_00505, A0A1T4V9G6)
  2-(2-carboxy-4-methylthiazol-5-yl)ethyl phosphate + 4-amino-2-methyl-5-(diphosphooxymethyl)pyrimidine + 2 H(+) = thiamine phosphate + CO2 + diphosphate [RHEA:47848]
  2-[(2R,5Z)-2-carboxy-4-methylthiazol-5(2H)-ylidene]ethyl phosphate + 4-amino-2-methyl-5-(diphosphooxymethyl)pyrimidine + 2 H(+) = thiamine phosphate + CO2 + diphosphate [RHEA:47844]
  4-methyl-5-(2-phosphooxyethyl)-thiazole + 4-amino-2-methyl-5-(diphosphooxymethyl)pyrimidine + H(+) = thiamine phosphate + diphosphate [RHEA:22328]

Not placed at a step:
Member: tRNA uracil 4-sulfurtransferase (EC 2.8.1.4). Genes: thiI (SAMN02745111_01314, A0A1T4VN85)
  [ThiI sulfur-carrier protein]-S-sulfanyl-L-cysteine + a uridine in tRNA + 2 reduced [2Fe-2S]-[ferredoxin] + ATP + H(+) = [ThiI sulfur-carrier protein]-L-cysteine + a 4-thiouridine in tRNA + 2 oxidized [2Fe-2S]-[ferredoxin] + AMP + diphosphate [RHEA:24176]
  [ThiS sulfur-carrier protein]-C-terminal Gly-Gly-AMP + S-sulfanyl-L-cysteinyl-[cysteine desulfurase] + AH2 = [ThiS sulfur-carrier protein]-C-terminal-Gly-aminoethanethioate + L-cysteinyl-[cysteine desulfurase] + A + AMP + 2 H(+) [RHEA:43340]
Member: phosphomethylpyrimidine synthase (EC 4.1.99.17). Genes: thiC (SAMN02745111_00503, A0A1T4V9H9)
  5-amino-1-(5-phospho-beta-D-ribosyl)imidazole + S-adenosyl-L-methionine = 4-amino-2-methyl-5-(phosphooxymethyl)pyrimidine + CO + 5'-deoxyadenosine + formate + L-methionine + 3 H(+) [RHEA:24840]
Member: thiazole synthase (EC 2.8.1.10). Genes: SAMN02745111_01121 (A0A1T4VKR9)
  [ThiS sulfur-carrier protein]-C-terminal-Gly-aminoethanethioate + 2-iminoacetate + 1-deoxy-D-xylulose 5-phosphate = [ThiS sulfur-carrier protein]-C-terminal Gly-Gly + 2-[(2R,5Z)-2-carboxy-4-methylthiazol-5(2H)-ylidene]ethyl phosphate + 2 H2O + H(+) [RHEA:26297]
